Organism: Aspergillus oryzae RIB40. Proteins placed by automatic annotation (unreviewed entries).

Member: phosphatidyl-N-methylethanolamine N-methyltransferase (EC 2.1.1.71). Genes: AO090005001620 (Q2UPJ2)
  a 1,2-diacyl-sn-glycero-3-phospho-N,N-dimethylethanolamine + S-adenosyl-L-methionine = a 1,2-diacyl-sn-glycero-3-phosphocholine + S-adenosyl-L-homocysteine + H(+) [RHEA:32739]
  a 1,2-diacyl-sn-glycero-3-phospho-N-methylethanolamine + S-adenosyl-L-methionine = a 1,2-diacyl-sn-glycero-3-phospho-N,N-dimethylethanolamine + S-adenosyl-L-homocysteine + H(+) [RHEA:32735]

Pathway: phosphatidylcholine biosynthesis (phospholipid metabolism) in Aspergillus oryzae RIB40.
